Murein Biosynthesis in Geodermatophilus africanus DSM 45422
Subsystem of EMBL GEMs Geodermatophilus africanus DSM 45422, a genome-scale metabolic model of Geodermatophilus africanus DSM 45422. It holds 11 reactions and 6 genes.
The model file names no subsystems; reactions are grouped by the subsystem or pathway that their identifiers have in BiGG, VMH, KEGG or MetaCyc, so a group may be only a fragment of its pathway.

1. N-Acetylneuraminate pyruvate-lyase, EC 2.5.1.56
   N-Acetyl-D-mannosamine + H2O + Phosphoenolpyruvate -> N-Acetylneuraminate + Phosphate  (cytosol)
   Genes: WP_091152319.1

2. Murein D,D-carboxypeptidase (murein5p3p) (periplasm), EC 3.4.16.4
   H2O + Two linked disacharide pentapeptide and tripeptide murein units (uncrosslinked, middle of chain) -> D-Alanine + Two linked disacharide tetrapeptide and tripeptide murein units (uncrosslinked, middle of chain)  (periplasm)
   Genes: WP_091154160.1

3. Murein polymerizing transglycosylase
   2 Undecaprenyl-diphospho-N-acetylmuramoyl-(N-acetylglucosamine)-L-ala-D-glu-meso-2,6-diaminopimeloyl-D-ala-D-ala [cytosol] -> 2 H+ [cytosol] + 2 Undecaprenyl diphosphate [cytosol] + Two linked disacharide pentapeptide murein units (uncrosslinked, middle of chain) [periplasm]
   Genes: WP_091151558.1 or WP_091157474.1 or WP_091158315.1 or (WP_091151558.1 and WP_091158348.1)

4. Murein crosslinking transpeptidase 1A:(A2pm->D-ala) (periplasm)
   Two linked disacharide pentapeptide murein units (uncrosslinked, middle of chain) -> D-Alanine + Two disacharide linked murein units, pentapeptide crosslinked tetrapeptide (A2pm->D-ala) (middle of chain)  (periplasm)
   Genes: WP_091151558.1 or WP_091158315.1

5. Murein D,D-carboxypeptidase (murein5px4p) (periplasm), EC 3.4.16.4
   H2O + Two disacharide linked murein units, pentapeptide crosslinked tetrapeptide (A2pm->D-ala) (middle of chain) -> D-Alanine + Two disacharide linked murein units, tetrapeptide corsslinked tetrapeptide (A2pm->D-ala) (middle of chain)  (periplasm)
   Genes: WP_091154160.1

6. Murein crosslinking transpeptidase 1B:(A2pm->A2pm) (periplasm)
   Two linked disacharide pentapeptide murein units (uncrosslinked, middle of chain) -> D-Alanyl-D-alanine + Two disacharide linked murein units, pentapeptide corsslinked tripeptide (A2pm->A2pm) (middle of chain)  (periplasm)
   Genes: WP_091151558.1 or WP_091158315.1

7. Murein D,D-carboxypeptidase (murein5p5p) (periplasm), EC 3.4.16.4
   H2O + Two linked disacharide pentapeptide murein units (uncrosslinked, middle of chain) -> D-Alanine + Two linked disacharide pentapeptide and tetrapeptide murein units (uncrosslinked, middle of chain)  (periplasm)
   Genes: WP_091154160.1

8. Murein D,D-carboxypeptidase (murein5p4p) (periplasm), EC 3.4.16.4
   H2O + Two linked disacharide pentapeptide and tetrapeptide murein units (uncrosslinked, middle of chain) -> D-Alanine + Two linked disacharide tetrapeptide murein units (uncrosslinked, middle of chain)  (periplasm)
   Genes: WP_091154160.1

9. Murein polymerizing transglycosylase 2 (three linked units)
   Undecaprenyl-diphospho-N-acetylmuramoyl-(N-acetylglucosamine)-L-ala-D-glu-meso-2,6-diaminopimeloyl-D-ala-D-ala [cytosol] + Two linked disacharide pentapeptide murein units (uncrosslinked, middle of chain) [periplasm] -> H+ [cytosol] + Undecaprenyl diphosphate [cytosol] + Three linked disacharide pentapeptide murein units (uncrosslinked, middle of chain) [periplasm]
   Genes: WP_091151558.1 or (WP_091151558.1 and WP_091158348.1)

10. Murein crosslinking transpeptidase 1A:(A2pm->D-ala) (periplasm)
   Three linked disacharide pentapeptide murein units (uncrosslinked, middle of chain) -> 2 D-Alanine + Three disacharide linked murein units (pentapeptide crosslinked tetrapeptide (A2pm->D-ala) tetrapeptide corsslinked tetrapeptide (A2pm->D-ala)) (middle of chain)  (periplasm)
   Genes: WP_091151558.1 or WP_091158315.1

11. Murein D,D-carboxypeptidase (murein5px4px4p) (periplasm), EC 3.4.16.4
   H2O + Three disacharide linked murein units (pentapeptide crosslinked tetrapeptide (A2pm->D-ala) tetrapeptide corsslinked tetrapeptide (A2pm->D-ala)) (middle of chain) -> D-Alanine + Three disacharide linked murein units (tetrapeptide crosslinked tetrapeptide (A2pm->D-ala) & tetrapeptide corsslinked tetrapeptide (A2pm->D-ala)) (middle of chain)  (periplasm)
   Genes: WP_091154160.1